Organism: Triticum turgidum
Source: MapMan bin assignment (PLAZA 5.0)

Genes assigned to this bin (2):
- TRITD2Bv1G176600
- TRITD2Av1G212410

MapMan bin: RNA processing > RNA chaperone activities > RNA chaperone (LA/IRP2)
Identifier: 16.7.3
Parent bin: RNA processing > RNA chaperone activities
